Pathway: Cyanoamino acid metabolism - Streptomyces violascens
KEGG pathway svio00460
Organism: Streptomyces violascens (Prokaryotes > Bacteria > Actinomycetota > Streptomyces)
Derived from the reference map by orthology, which does not show that the pathway is active here.
Class: Metabolism > Metabolism of other amino acids

## Reactions
alpha-Aminopropiononitrile => Alanine. alpha-Aminopropiononitrile + 2 H2O <=> Alanine + Ammonia (R03542, EC 3.5.5.1). Catalysed by nitrilase: HWN34_07540.
gamma-Amino-gamma-cyanobutanoate => Glutamate. gamma-Amino-gamma-cyanobutanoate + 2 H2O <=> Glutamate + Ammonia (R01887, EC 3.5.5.1). Catalysed by nitrilase: HWN34_07540.
L-Asparagine => L-Aspartate. L-Asparagine + H2O <=> L-Aspartate + Ammonia (R00485, EC 3.5.1.1). Catalysed by L-asparaginase: HWN34_05180.
3-Cyano-L-alanine => gamma-Glutamyl-beta-cyanoalanine. 3-Cyano-L-alanine + L-Glutamate <=> gamma-Glutamyl-beta-cyanoalanine + H2O (R03970, EC 2.3.2.2). Catalysed by gamma-glutamyltranspeptidase / glutathione hydrolase: HWN34_03310, ggt (HWN34_03360).
3-Aminopropiononitrile => gamma-Glutamyl-beta-aminopropiononitrile. 3-Aminopropiononitrile + L-Glutamate <=> gamma-Glutamyl-beta-aminopropiononitrile + H2O (R03971, EC 2.3.2.2). Catalysed by gamma-glutamyltranspeptidase / glutathione hydrolase: HWN34_03310, ggt.
Dhurrin => (S)-4-Hydroxymandelonitrile. Dhurrin + H2O <=> (S)-4-Hydroxymandelonitrile + beta-D-Glucose (R10035, EC 3.2.1.21). Catalysed by beta-glucosidase: HWN34_00275, HWN34_00560, HWN34_22770; beta-glucosidase: HWN34_10550, HWN34_19700, HWN34_21070, HWN34_28290.
Glycine <=> L-Serine. 5,10-Methylenetetrahydrofolate + Glycine + H2O <=> Tetrahydrofolate + L-Serine (R00945, EC 2.1.2.1). Catalysed by glycine hydroxymethyltransferase: HWN34_07480.
Prunasin => Mandelonitrile. Prunasin + H2O <=> Mandelonitrile + D-Glucose (R02558, EC 3.2.1.21). Catalysed by beta-glucosidase: HWN34_00275, HWN34_00560, HWN34_22770; beta-glucosidase: HWN34_10550, HWN34_19700, HWN34_21070, HWN34_28290.
Amygdalin => Prunasin. Prunasin + D-Glucose <=> Amygdalin + H2O (R02985, EC 3.2.1.21). Catalysed by beta-glucosidase: HWN34_00275, HWN34_00560, HWN34_22770; beta-glucosidase: HWN34_10550, HWN34_19700, HWN34_21070, HWN34_28290.
Lotaustralin => (2R)-2-Hydroxy-2-methylbutanenitrile. Lotaustralin + H2O <=> (2R)-2-Hydroxy-2-methylbutanenitrile + beta-D-Glucose (R10039, EC 3.2.1.21). Catalysed by beta-glucosidase: HWN34_00275, HWN34_00560, HWN34_22770; beta-glucosidase: HWN34_10550, HWN34_19700, HWN34_21070, HWN34_28290.
Linamarin => Acetone cyanohydrin. Linamarin + H2O <=> Acetone cyanohydrin + beta-D-Glucose (R10040, EC 3.2.1.21). Catalysed by beta-glucosidase: HWN34_00275, HWN34_00560, HWN34_22770; beta-glucosidase: HWN34_10550, HWN34_19700, HWN34_21070, HWN34_28290.

## Compounds on the reference map, across all species
Ammonia; Glycine; L-Aspartate; L-Serine; L-Phenylalanine; L-Tyrosine; L-Cysteine; L-Asparagine; L-Valine; Glutamate; L-Isoleucine; Formamide; Mandelonitrile; Prunasin; Hydrogen cyanide; Alanine; Linamarin; 3-Cyano-L-alanine; Acetone cyanohydrin; N-Hydroxy-L-tyrosine; (E)-2-Methylpropanal oxime; (S)-4-Hydroxymandelonitrile; (E)-4-Hydroxyphenylacetaldoxime; Dhurrin; 3-Aminopropiononitrile; gamma-Glutamyl-beta-cyanoalanine; alpha-Aminopropiononitrile; gamma-Amino-gamma-cyanobutanoate; gamma-Glutamyl-beta-aminopropiononitrile; Amygdalin; Lotaustralin; N,N-Dihydroxy-L-tyrosine; Phenylacetonitrile; (Z)-Phenylacetaldehyde oxime; (2R)-2-Hydroxy-2-methylbutanenitrile; (E)-2-Methylbutanal oxime; N-Hydroxy-L-phenylalanine; (E)-Phenylacetaldoxime; N,N-Dihydroxy-L-phenylalanine; N-Hydroxy-L-isoleucine; N,N-Dihydroxy-L-isoleucine; (Z)-2-Methylbutanal oxime; N-Hydroxy-L-valine; N,N-Dihydroxy-L-valine; (Z)-2-Methylpropanal oxime

## Related pathways
Alanine, aspartate and glutamate metabolism; Glycine, serine and threonine metabolism; Cysteine and methionine metabolism; Valine, leucine and isoleucine biosynthesis; Tyrosine metabolism; Phenylalanine metabolism; beta-Alanine metabolism; Selenocompound metabolism; D-Amino acid metabolism; Glutathione metabolism; Nitrogen metabolism
